Peroxisome - Clostridium kluyveri DSM 555
KEGG pathway ckl04146
Organism: Clostridium kluyveri DSM 555 (Prokaryotes > Bacteria > Clostridia > Clostridium)
Genes are placed on KEGG's reference pathway by orthology. The organism may not use every step.
Class: Cellular Processes > Transport and catabolism

## Genes
  fadD (CKL_3026): FadD [K01897; EC 6.2.1.3]
  CKL_3821: Pyrophosphatase-related protein [K03426; EC 3.6.1.22]
  idh (CKL_0546): Idh [K00031; EC 1.1.1.42]
  sodC (CKL_0419): SodC [K04565; EC 1.15.1.1]
  CKL_2883: Predicted superoxide dismutase [K04565; EC 1.15.1.1]
  sod (CKL_2771): Sod [K04564; EC 1.15.1.1]
  sodA (CKL_3432): SodA [K04564; EC 1.15.1.1]
